Organism: Agromyces bracchium. Proteins placed by automatic annotation (unreviewed entries).

Sub-pathway: NH(3) and pyruvate from L-alanine
Step 1 of 1: alanine dehydrogenase (EC 1.4.1.1). Genes: ald (GJ743_17990, A0A6I3MBX7)
  L-alanine + NAD(+) + H2O = pyruvate + NH4(+) + NADH + H(+) [RHEA:18405]

Pathway: L-alanine degradation via dehydrogenase pathway (amino-acid degradation) in Agromyces bracchium.
